Chromatin organisation > nucleosome remodeling > SWI/SNF chromatin remodeling complexes > plant-specific components > component LFR
Medicago truncatula, MapMan bin assignment (PLAZA 5.0)

Identifier: 12.4.1.3.1
Parent bin: Chromatin organisation > nucleosome remodeling > SWI/SNF chromatin remodeling complexes > plant-specific components

Genes assigned to this bin (1):
- Medtr1g041115
